GDP-L-fucose biosynthesis via de novo pathway in Heliomicrobium gestii

Class: Nucleotide-sugar biosynthesis. Proteins placed by automatic annotation (unreviewed entries).

Sub-pathway: GDP-L-fucose from GDP-alpha-D-mannose
Step 2 of 2: GDP-L-fucose synthase (EC 1.1.1.271). Genes: fcl (GTO89_00530, A0A845L5N0), fcl (GTO89_08310, A0A845L8G5), fcl (GTO89_08715, A0A845LJS4)
  GDP-beta-L-fucose + NADP(+) = GDP-4-dehydro-alpha-D-rhamnose + NADPH + H(+) [RHEA:18885]
